Organism: Alkalibacterium kapii. Proteins placed by automatic annotation (unreviewed entries).

Sub-pathway: (R)-pantoate from 3-methyl-2-oxobutanoate
Step 2 of 2: 2-dehydropantoate 2-reductase (EC 1.1.1.169). Genes: apbA (AKA01nite_14210, A0A511AUC9)
  (R)-pantoate + NADP(+) = 2-dehydropantoate + NADPH + H(+) [RHEA:16233]

Pathway: (R)-pantothenate biosynthesis (cofactor biosynthesis) in Alkalibacterium kapii.
